LOC105172078 targets
Sesamum indicum, PlantRegMap

Product: homeobox-leucine zipper protein ANTHOCYANINLESS 2
Method: promoter motif matches that lie in conserved elements or pass the FunTFBS conservation filter

Targets with a functional binding site (FunTFBS) (4):
LOC105157386, LOC105178705, LOC105167061, LOC105155865

Targets with a motif in a conserved element (16):
LOC105157149, LOC105160440, LOC105164809, LOC105164977, LOC105168498, LOC105171292, LOC105171485, LOC105172965, LOC105174212, LOC105175084, LOC105176800, LOC105177429, psbM, psbZ, tRNA-Gly, tRNA-Ser
